Oxidoreductases: acting on iron-sulfur proteins as donors (EC 1.18) in the metabolic network seed_Seed99287_1 of Salmonella typhimurium (strain LT2 / SGSC1412 / ATCC 700720)

- Ferredoxin:NADP+ oxidoreductase (rxn05937): NADP(+) + a reduced ferredoxin [iron-sulfur] cluster <=> NADPH + an oxidized ferredoxin [iron-sulfur] cluster [cytoplasm]. Genes: peg.3938. EC 1.18.1.2
